Regulon: Oropetium_20150105_01398 targets (part 2 of 2)
Species: Oropetium thomaeum
Database: PlantRegMap
Method: promoter scan with the factor's binding motif, no further support

Genes with the motif in their promoter, continued:
Oropetium_20150105_14136, Oropetium_20150105_14175, Oropetium_20150105_14179, Oropetium_20150105_14211, Oropetium_20150105_14218, Oropetium_20150105_14226, Oropetium_20150105_14281, Oropetium_20150105_14290, Oropetium_20150105_14305, Oropetium_20150105_14339, Oropetium_20150105_14344, Oropetium_20150105_14350, Oropetium_20150105_14359, Oropetium_20150105_14395, Oropetium_20150105_14489, Oropetium_20150105_14526, Oropetium_20150105_14529, Oropetium_20150105_14530, Oropetium_20150105_14574, Oropetium_20150105_14578, Oropetium_20150105_14587, Oropetium_20150105_14596, Oropetium_20150105_14685, Oropetium_20150105_14704, Oropetium_20150105_14705,
Oropetium_20150105_14746, Oropetium_20150105_14766, Oropetium_20150105_14805, Oropetium_20150105_14822, Oropetium_20150105_14840, Oropetium_20150105_14857, Oropetium_20150105_14859, Oropetium_20150105_14861, Oropetium_20150105_14873, Oropetium_20150105_14882, Oropetium_20150105_14941, Oropetium_20150105_14959, Oropetium_20150105_14983, Oropetium_20150105_15017, Oropetium_20150105_15029, Oropetium_20150105_15068, Oropetium_20150105_15099, Oropetium_20150105_15100, Oropetium_20150105_15158, Oropetium_20150105_15162, Oropetium_20150105_15171, Oropetium_20150105_15184, Oropetium_20150105_15196, Oropetium_20150105_15231, Oropetium_20150105_15260,
Oropetium_20150105_15269, Oropetium_20150105_15275, Oropetium_20150105_15312, Oropetium_20150105_15369, Oropetium_20150105_15370, Oropetium_20150105_15383, Oropetium_20150105_15404, Oropetium_20150105_15406, Oropetium_20150105_15437, Oropetium_20150105_15497, Oropetium_20150105_15509, Oropetium_20150105_15521, Oropetium_20150105_15526, Oropetium_20150105_15527, Oropetium_20150105_15535, Oropetium_20150105_15615, Oropetium_20150105_15702, Oropetium_20150105_15735, Oropetium_20150105_15745, Oropetium_20150105_15749, Oropetium_20150105_15758, Oropetium_20150105_15786, Oropetium_20150105_15796, Oropetium_20150105_15808, Oropetium_20150105_15863,
Oropetium_20150105_15864, Oropetium_20150105_15951, Oropetium_20150105_15971, Oropetium_20150105_15998, Oropetium_20150105_16001, Oropetium_20150105_16015, Oropetium_20150105_16043, Oropetium_20150105_16051, Oropetium_20150105_16059, Oropetium_20150105_16108, Oropetium_20150105_16227, Oropetium_20150105_16270, Oropetium_20150105_16301, Oropetium_20150105_16327, Oropetium_20150105_16386, Oropetium_20150105_16430, Oropetium_20150105_16445, Oropetium_20150105_16456, Oropetium_20150105_16489, Oropetium_20150105_16491, Oropetium_20150105_16501, Oropetium_20150105_16509, Oropetium_20150105_16524, Oropetium_20150105_16534, Oropetium_20150105_16542,
Oropetium_20150105_16583, Oropetium_20150105_16617, Oropetium_20150105_16640, Oropetium_20150105_16680, Oropetium_20150105_16715, Oropetium_20150105_16775, Oropetium_20150105_16809, Oropetium_20150105_16819, Oropetium_20150105_16844, Oropetium_20150105_16864, Oropetium_20150105_16889, Oropetium_20150105_16895, Oropetium_20150105_16935, Oropetium_20150105_16971, Oropetium_20150105_16980, Oropetium_20150105_16985, Oropetium_20150105_17022, Oropetium_20150105_17071, Oropetium_20150105_17107, Oropetium_20150105_17123, Oropetium_20150105_17130, Oropetium_20150105_17157, Oropetium_20150105_17163, Oropetium_20150105_17198, Oropetium_20150105_17206,
Oropetium_20150105_17217, Oropetium_20150105_17252, Oropetium_20150105_17305, Oropetium_20150105_17349, Oropetium_20150105_17361, Oropetium_20150105_17369, Oropetium_20150105_17371, Oropetium_20150105_17375, Oropetium_20150105_17380, Oropetium_20150105_17381, Oropetium_20150105_17392, Oropetium_20150105_17393, Oropetium_20150105_17400, Oropetium_20150105_17403, Oropetium_20150105_17429, Oropetium_20150105_17430, Oropetium_20150105_17439, Oropetium_20150105_17448, Oropetium_20150105_17463, Oropetium_20150105_17464, Oropetium_20150105_17484, Oropetium_20150105_17487, Oropetium_20150105_17488, Oropetium_20150105_17489, Oropetium_20150105_17514,
Oropetium_20150105_17522, Oropetium_20150105_17532, Oropetium_20150105_17596, Oropetium_20150105_17612, Oropetium_20150105_17622, Oropetium_20150105_17647, Oropetium_20150105_17678, Oropetium_20150105_17681, Oropetium_20150105_17711, Oropetium_20150105_17728, Oropetium_20150105_17731, Oropetium_20150105_17733, Oropetium_20150105_17736, Oropetium_20150105_17751, Oropetium_20150105_17756, Oropetium_20150105_17763, Oropetium_20150105_17765, Oropetium_20150105_17770, Oropetium_20150105_17771, Oropetium_20150105_17786, Oropetium_20150105_17794, Oropetium_20150105_17799, Oropetium_20150105_17826, Oropetium_20150105_17836, Oropetium_20150105_17842,
Oropetium_20150105_17845, Oropetium_20150105_17846, Oropetium_20150105_17872, Oropetium_20150105_17874, Oropetium_20150105_17896, Oropetium_20150105_17947, Oropetium_20150105_17963, Oropetium_20150105_17967, Oropetium_20150105_17982, Oropetium_20150105_18009, Oropetium_20150105_18025, Oropetium_20150105_18091, Oropetium_20150105_18095, Oropetium_20150105_18125, Oropetium_20150105_18182, Oropetium_20150105_18224, Oropetium_20150105_18303, Oropetium_20150105_18360, Oropetium_20150105_18374, Oropetium_20150105_18389, Oropetium_20150105_18487, Oropetium_20150105_18498, Oropetium_20150105_18518, Oropetium_20150105_18528, Oropetium_20150105_18535,
Oropetium_20150105_18544, Oropetium_20150105_18595, Oropetium_20150105_18616, Oropetium_20150105_18630, Oropetium_20150105_18638, Oropetium_20150105_18639, Oropetium_20150105_18692, Oropetium_20150105_18726, Oropetium_20150105_18730, Oropetium_20150105_18787, Oropetium_20150105_18928, Oropetium_20150105_18930, Oropetium_20150105_19021, Oropetium_20150105_19095, Oropetium_20150105_19124, Oropetium_20150105_19178, Oropetium_20150105_19236, Oropetium_20150105_19290, Oropetium_20150105_19303, Oropetium_20150105_19312, Oropetium_20150105_19319, Oropetium_20150105_19339, Oropetium_20150105_19348, Oropetium_20150105_19353, Oropetium_20150105_19430,
Oropetium_20150105_19596, Oropetium_20150105_19613, Oropetium_20150105_19622, Oropetium_20150105_19685, Oropetium_20150105_19688, Oropetium_20150105_19727, Oropetium_20150105_19745, Oropetium_20150105_19791, Oropetium_20150105_19804, Oropetium_20150105_19808, Oropetium_20150105_19842, Oropetium_20150105_19878, Oropetium_20150105_19881, Oropetium_20150105_19913, Oropetium_20150105_19945, Oropetium_20150105_19965, Oropetium_20150105_20029, Oropetium_20150105_20039, Oropetium_20150105_20087, Oropetium_20150105_20088, Oropetium_20150105_20119, Oropetium_20150105_20185, Oropetium_20150105_20217, Oropetium_20150105_20224, Oropetium_20150105_20227,
Oropetium_20150105_20236, Oropetium_20150105_20257, Oropetium_20150105_20274, Oropetium_20150105_20321, Oropetium_20150105_20323, Oropetium_20150105_20378, Oropetium_20150105_20439, Oropetium_20150105_20473, Oropetium_20150105_20531, Oropetium_20150105_20532, Oropetium_20150105_20536, Oropetium_20150105_20558, Oropetium_20150105_20612, Oropetium_20150105_20640, Oropetium_20150105_20690, Oropetium_20150105_20712, Oropetium_20150105_20745, Oropetium_20150105_20756, Oropetium_20150105_20764, Oropetium_20150105_20778, Oropetium_20150105_20783, Oropetium_20150105_20786, Oropetium_20150105_20789, Oropetium_20150105_20843, Oropetium_20150105_20863,
Oropetium_20150105_20864, Oropetium_20150105_20877, Oropetium_20150105_20900, Oropetium_20150105_20921, Oropetium_20150105_20932, Oropetium_20150105_21011, Oropetium_20150105_21061, Oropetium_20150105_21062, Oropetium_20150105_21086, Oropetium_20150105_21135, Oropetium_20150105_21153, Oropetium_20150105_21163, Oropetium_20150105_21167, Oropetium_20150105_21189, Oropetium_20150105_21253, Oropetium_20150105_21281, Oropetium_20150105_21321, Oropetium_20150105_21323, Oropetium_20150105_21324, Oropetium_20150105_21340, Oropetium_20150105_21363, Oropetium_20150105_21364, Oropetium_20150105_21375, Oropetium_20150105_21409, Oropetium_20150105_21433,
Oropetium_20150105_21437, Oropetium_20150105_21441, Oropetium_20150105_21451, Oropetium_20150105_21506, Oropetium_20150105_21508, Oropetium_20150105_21513, Oropetium_20150105_21546, Oropetium_20150105_21549, Oropetium_20150105_21560, Oropetium_20150105_21562, Oropetium_20150105_21586, Oropetium_20150105_21594, Oropetium_20150105_21629, Oropetium_20150105_21631, Oropetium_20150105_21633, Oropetium_20150105_21634, Oropetium_20150105_21685, Oropetium_20150105_21696, Oropetium_20150105_21753, Oropetium_20150105_21771, Oropetium_20150105_21773, Oropetium_20150105_21779, Oropetium_20150105_21814, Oropetium_20150105_21822, Oropetium_20150105_21882,
Oropetium_20150105_21898, Oropetium_20150105_21949, Oropetium_20150105_21966, Oropetium_20150105_21977, Oropetium_20150105_22008, Oropetium_20150105_22012, Oropetium_20150105_22024, Oropetium_20150105_22048, Oropetium_20150105_22077, Oropetium_20150105_22108, Oropetium_20150105_22128, Oropetium_20150105_22148, Oropetium_20150105_22164, Oropetium_20150105_22217, Oropetium_20150105_22259, Oropetium_20150105_22291, Oropetium_20150105_22293, Oropetium_20150105_22309, Oropetium_20150105_22320, Oropetium_20150105_22328, Oropetium_20150105_22410, Oropetium_20150105_22423, Oropetium_20150105_22460, Oropetium_20150105_22569, Oropetium_20150105_22588,
Oropetium_20150105_22589, Oropetium_20150105_22617, Oropetium_20150105_22620, Oropetium_20150105_22632, Oropetium_20150105_22634, Oropetium_20150105_22643, Oropetium_20150105_22691, Oropetium_20150105_22729, Oropetium_20150105_22735, Oropetium_20150105_22742, Oropetium_20150105_22749, Oropetium_20150105_22786, Oropetium_20150105_22797, Oropetium_20150105_22818, Oropetium_20150105_22835, Oropetium_20150105_22851, Oropetium_20150105_22894, Oropetium_20150105_22906, Oropetium_20150105_22947, Oropetium_20150105_22973, Oropetium_20150105_23009, Oropetium_20150105_23033, Oropetium_20150105_23065, Oropetium_20150105_23076, Oropetium_20150105_23077,
Oropetium_20150105_23092, Oropetium_20150105_23132, Oropetium_20150105_23155, Oropetium_20150105_23207, Oropetium_20150105_23210, Oropetium_20150105_23216, Oropetium_20150105_23317, Oropetium_20150105_23326, Oropetium_20150105_23333, Oropetium_20150105_23339, Oropetium_20150105_23357, Oropetium_20150105_23359, Oropetium_20150105_23412, Oropetium_20150105_23417, Oropetium_20150105_23427, Oropetium_20150105_23487, Oropetium_20150105_23488, Oropetium_20150105_23490, Oropetium_20150105_23504, Oropetium_20150105_23526, Oropetium_20150105_23546, Oropetium_20150105_23585, Oropetium_20150105_23690, Oropetium_20150105_23704, Oropetium_20150105_23717,
Oropetium_20150105_23719, Oropetium_20150105_23724, Oropetium_20150105_23726, Oropetium_20150105_23736, Oropetium_20150105_23749, Oropetium_20150105_23773, Oropetium_20150105_23774, Oropetium_20150105_23820, Oropetium_20150105_23821, Oropetium_20150105_23822, Oropetium_20150105_23830, Oropetium_20150105_23831, Oropetium_20150105_23841, Oropetium_20150105_23847, Oropetium_20150105_23863, Oropetium_20150105_23871, Oropetium_20150105_23902, Oropetium_20150105_23909, Oropetium_20150105_23947, Oropetium_20150105_23968, Oropetium_20150105_23979, Oropetium_20150105_24002, Oropetium_20150105_24022, Oropetium_20150105_24066, Oropetium_20150105_24073,
Oropetium_20150105_24075, Oropetium_20150105_24093, Oropetium_20150105_24101, Oropetium_20150105_24104, Oropetium_20150105_24230, Oropetium_20150105_24293, Oropetium_20150105_24297, Oropetium_20150105_24363, Oropetium_20150105_24397, Oropetium_20150105_24411, Oropetium_20150105_24430, Oropetium_20150105_24437, Oropetium_20150105_24451, Oropetium_20150105_24477, Oropetium_20150105_24499, Oropetium_20150105_24558, Oropetium_20150105_24625, Oropetium_20150105_24635, Oropetium_20150105_24637, Oropetium_20150105_24641, Oropetium_20150105_24653, Oropetium_20150105_24669, Oropetium_20150105_24698, Oropetium_20150105_24699, Oropetium_20150105_24722,
Oropetium_20150105_24809, Oropetium_20150105_24828, Oropetium_20150105_24836, Oropetium_20150105_24841, Oropetium_20150105_24842, Oropetium_20150105_24872, Oropetium_20150105_24891, Oropetium_20150105_24908, Oropetium_20150105_24915, Oropetium_20150105_24939, Oropetium_20150105_24954, Oropetium_20150105_24960, Oropetium_20150105_25002, Oropetium_20150105_25008, Oropetium_20150105_25015, Oropetium_20150105_25017, Oropetium_20150105_25028, Oropetium_20150105_25130, Oropetium_20150105_25131, Oropetium_20150105_25194, Oropetium_20150105_25220, Oropetium_20150105_25225, Oropetium_20150105_25249, Oropetium_20150105_25253, Oropetium_20150105_25273,
Oropetium_20150105_25276, Oropetium_20150105_25382, Oropetium_20150105_25426, Oropetium_20150105_25447, Oropetium_20150105_25473, Oropetium_20150105_25482, Oropetium_20150105_25501, Oropetium_20150105_25519, Oropetium_20150105_25524, Oropetium_20150105_25526, Oropetium_20150105_25537, Oropetium_20150105_25554, Oropetium_20150105_25555, Oropetium_20150105_25562, Oropetium_20150105_25570, Oropetium_20150105_25574, Oropetium_20150105_25586, Oropetium_20150105_25619, Oropetium_20150105_25625, Oropetium_20150105_25668, Oropetium_20150105_25709, Oropetium_20150105_25723, Oropetium_20150105_25731, Oropetium_20150105_25765, Oropetium_20150105_25773,
Oropetium_20150105_25783, Oropetium_20150105_25798, Oropetium_20150105_25801, Oropetium_20150105_25807, Oropetium_20150105_25865, Oropetium_20150105_25876, Oropetium_20150105_25890, Oropetium_20150105_25953, Oropetium_20150105_25968, Oropetium_20150105_25972, Oropetium_20150105_25991, Oropetium_20150105_26000, Oropetium_20150105_26034, Oropetium_20150105_26041, Oropetium_20150105_26045, Oropetium_20150105_26083, Oropetium_20150105_26087, Oropetium_20150105_26109, Oropetium_20150105_26112, Oropetium_20150105_26130, Oropetium_20150105_26149, Oropetium_20150105_26154, Oropetium_20150105_26157, Oropetium_20150105_26200, Oropetium_20150105_26258,
Oropetium_20150105_26276, Oropetium_20150105_26279, Oropetium_20150105_26303, Oropetium_20150105_26306, Oropetium_20150105_26311, Oropetium_20150105_26318, Oropetium_20150105_26331, Oropetium_20150105_26371, Oropetium_20150105_26406, Oropetium_20150105_26453, Oropetium_20150105_26465, Oropetium_20150105_26476, Oropetium_20150105_26514, Oropetium_20150105_26534, Oropetium_20150105_26560, Oropetium_20150105_26601, Oropetium_20150105_26613, Oropetium_20150105_26625, Oropetium_20150105_26645, Oropetium_20150105_26656, Oropetium_20150105_26714, Oropetium_20150105_26810, Oropetium_20150105_26814, Oropetium_20150105_26854, Oropetium_20150105_26864,
Oropetium_20150105_26875, Oropetium_20150105_26892, Oropetium_20150105_26908, Oropetium_20150105_26923, Oropetium_20150105_26928, Oropetium_20150105_26933, Oropetium_20150105_26943, Oropetium_20150105_26965, Oropetium_20150105_27112, Oropetium_20150105_27125, Oropetium_20150105_27134, Oropetium_20150105_27184, Oropetium_20150105_27274, Oropetium_20150105_27299, Oropetium_20150105_27305, Oropetium_20150105_27333, Oropetium_20150105_27340, Oropetium_20150105_27345, Oropetium_20150105_27385, Oropetium_20150105_27391, Oropetium_20150105_27459, Oropetium_20150105_27464, Oropetium_20150105_27479, Oropetium_20150105_27503, Oropetium_20150105_27506,
Oropetium_20150105_27519, Oropetium_20150105_27529, Oropetium_20150105_27539, Oropetium_20150105_27562, Oropetium_20150105_27599, Oropetium_20150105_27606, Oropetium_20150105_27624, Oropetium_20150105_27660, Oropetium_20150105_27673, Oropetium_20150105_27692, Oropetium_20150105_27771, Oropetium_20150105_27794, Oropetium_20150105_27853, Oropetium_20150105_27854, Oropetium_20150105_27862, Oropetium_20150105_27893, Oropetium_20150105_27895, Oropetium_20150105_27934, Oropetium_20150105_27963, Oropetium_20150105_27965, Oropetium_20150105_27966, Oropetium_20150105_27974, Oropetium_20150105_28014, Oropetium_20150105_28016, Oropetium_20150105_28081,
Oropetium_20150105_28110, Oropetium_20150105_28129, Oropetium_20150105_28145, Oropetium_20150105_28156, Oropetium_20150105_28172, Oropetium_20150105_28173, Oropetium_20150105_28177, Oropetium_20150105_28214, Oropetium_20150105_28259, Oropetium_20150105_28274, Oropetium_20150105_28294, Oropetium_20150105_28323, Oropetium_20150105_28345, Oropetium_20150105_28393, Oropetium_20150105_28428, Oropetium_20150105_28436
